L-glutamine biosynthesis I

Organism: Oryza sativa japonica
Source: OryzaCyc PMN 17 (computationally predicted pathway/genome database)

Identifier: GLNSYN-PWY
Pathway class: L-glutamine Biosynthesis; Ammonia Assimilation
Part of: ammonia assimilation cycle I
Linked pathways: L-glutamine -> UMP biosynthesis I -> L-arginine biosynthesis I (via L-ornithine)
References: PMID 8096645, 11585846, 16237031

Summary:
Supporting evidence for this pathway in Oryza sativa Japonica Group: This pathway is on the list of Ubiquitous Plant Pathways (UPP) that was generated for the COMET project, which includes pathways that are thought to be present in all or most land plants. All UPP pathways are automatically imported into databases regardless of Pathologic predictions. Summary from MetaCyc: General background The amino acid glutamine is a constituent of proteins and a nitrogen donor for many biosynthetic reactions, including the biosynthesis of amino acids, purines, pyrimidines, glucosamime and carbamoyl phosphate. The biosynthesis of glutamine is catalyzed by glutamine synthetase, a key enzyme of nitrogen metabolism found in all domains of life. Phylogenetic analysis of glutamine synthetase genes has suggested that they are among the oldest functioning genes in the history of evolution [PMID 8096645]. In microorganisms and plants, glutamine synthetase (also known as GS) has a role in ammonia assimilation in combination with glutamate synthase (glutamine: α-oxoglutarate aminotransferase, or GOGAT) as indicated by the pathway links and pathways ammonia assimilation cycle III and superpathway of ammonia assimilation (plants)). This is known as the GS/GOGAT pathway. About this pathway Three types of glutamine synthetases have been described, differing in number of subunits. The active site residues of all three types are conserved. Glutamine synthetase type I is found mostly in bacteria and archaea, including Escherichia coli and Salmonella enterica (reviewed in [PMID 11585846]). It is a well-studied homododecamer built from two back-to-back hexameric rings. Glutamine synthetase type II is found mostly in eukaryotes and some soil bacteria, but it has also been described in the halophilic archaeon Haloferax mediterranei [PMID 17020556, 16884924]. It is a homooctamer. Glutamine synthetase type III has been described in anaerobic bacteria (such as Ruminococcus albus) and cyanobacteria, and is generally a homohexamer [PMID 16237031].

Reaction steps:
1. ammonium + L-glutamate + ATP => H+ + L-glutamine + ADP + phosphate (EC 6.3.1.2; GLUTAMINESYN-RXN)
   enzyme: glutamine synthetase, encoded by Os03g0223400, Os03g0712800, Os02g0735200, Os04g0659100

Genes (4): Os03g0223400, Os03g0712800, Os02g0735200, Os04g0659100
